# A0A8I6AU05
Organism: Rattus norvegicus (translated from human by orthology)
Evidence: text mining, prediction, high-throughput screens or automatic expansion of pathway diagrams; not curated as such by hand
Identifier: A0A8I6AU05

Text-mined or predicted regulation:
Myod1 induces transcription of A0A8I6AU05 [ExTRI; PMID 23506283]
Myog induces transcription of A0A8I6AU05 [ExTRI; PMID 23506283]